Morchella galilaea PhC 278 v1.0 (Morgal1)
=========================================

Carbohydrate-active enzymes of this genome, by CAZy family (JGI protein ids).
Taxonomy ID: 2135296
Lineage: cellular organisms; Eukaryota; Opisthokonta; Fungi; Dikarya; Ascomycota; saccharomyceta; Pezizomycotina; Pezizomycetes; Pezizales; Morchellaceae; Morchella; Morchella sect. Morchella
PMID: 40769152
Glycoside Hydrolases (GH) in 178 proteins; GlycosylTransferases (GT) in 69 proteins; Polysaccharide Lyases (PL) in 22 proteins; Carbohydrate Esterases (CE) in 22 proteins; Auxiliary Activitys (AA) in 56 proteins; Carbohydrate-Binding Modules (CBM) in 47 proteins

GH1
  656830
  706804
GH2
  738852
  672635
  678531
GH3
  660632
  750674
  162909
  628001
  457601
  725179
  726726
  738822
  667996
  769627
  726915
  749106
GH5
  710679
  455732
  615297
  764367
  736309
  655051
  343235
  617951
  756722
  633512
  3031
  734811
  751327
GH6
  651488
  778557
GH7
  640384
  613712
GH10
  715663
GH12
  685427
GH13
  625089
  710984
  610632
  621206
GH13+GH133
  680254
GH15
  776982
  388008
GH16
  649922
  358836
  658371
  724748
  295602
  701837
  705076
  671935
  737752
GH17
  721272
  612340
  147548
  611058
  693004
  719267
  620710
GH18
  694500
  623437
  730923
GH20
  457455
  296984
GH26
  710855
GH27
  90429
  666689
  616455
  682974
GH27+CBMnc
  624672
GH28
  693268
  495969
  733407
  693418
  702811
GH31
  657081
  750602
  466073
  673287
  172104
  648463
  696209
  383788
  195245
GH32
  48728
GH35
  617994
  651260
  776546
  738717
  155229
GH36
  749985
GH37
  683327
GH38
  738579
GH39
  670642
GH43
  622436
  745453
  684035
  625837
  651686
  721347
  775307
  462184
GH43+CBM35
  671752
  623608
GH43+CBM91
  770467
  712058
GH45
  619522
GH47
  722078
  680290
  617315
  626382
  628408
GH51
  730097
  14993
  308567
  718990
  324245
GH53
  747404
GH55
  751252
  189910
GH63
  707454
GH65+CBMnc
  625269
GH71
  625639
GH72
  651208
  661337
  608207
GH72+CBM43
  736657
GH74
  774540
GH75
  236001
  33127
GH76
  725534
  719056
  674198
  734335
GH78
  624871
  684134
GH79
  744692
GH81
  736788
GH85
  737761
GH88
  736114
  511216
GH92
  612464
GH93
  524943
GH95
  723797
  772847
GH105
  173913
  702977
GH106
  756767
GH115
  775251
  706365
GH125
  695569
GH127
  637799
GH128
  730075
GH131+CBM1
  732377
GH132
  619350
  625301
GH134
  46375
GH140
  672606
GH152
  677706
GH154
  640581
GHnc
  613961
  702775
  649424
  623160
  650151
GT1
  617139
  746771
  635406
  617389
  633570
GT2
  670090
  616792
  620686
  665101
  686877
  616562
  180413
  620401
  763515
  180493
GT3
  762037
GT4
  450447
  724751
  647760
  725840
GT8
  738640
  58390
  738559
  609476
GT15
  749543
  618171
  621577
  505364
  485580
GT20
  706135
  22247
  623898
GT21
  736997
GT22
  749856
  736323
  745283
  673833
GT32
  615978
  223489
GT33
  662221
GT34
  40712
  464091
  50975
GT35
  765201
GT39
  673562
  681428
  666844
GT41
  621730
GT48
  617270
GT50
  608381
GT57
  633734
  309408
  775704
GT58
  612192
GT59
  612930
GT62
  395085
  623794
  736862
GT66
  703988
GT69
  659304
  678443
GT76
  673974
GT90
  670811
  634765
  609454
GTnc
  747719
  635780
  698096
  465749
PL1
  441676
  773896
  672232
  693660
  637016
  768141
  702852
  747942
  659799
  637011
PL3
  676759
  752851
  275160
  181519
PL4
  761946
  737461
  755762
  778447
  740259
  664587
PL42
  143400
CE1+CBM1
  619122
CE3
  609501
CE4
  624864
CE5
  671383
  614332
  727277
  591979
  527656
  608663
CE8
  745052
  619555
CE12
  376856
  631519
  634210
CE16
  634177
  690370
AA1
  377110
  696635
  292959
  737976
AA2
  158808
AA3
  699427
  732441
  760243
  662131
  623147
  94183
  654409
  621894
AA6
  239569
AA7
  41683
AA8+AA3
  755795
AA8+AA3+CBM1
  61829
AA9
  769162
  650457
  621533
  625919
  746411
  370527
  731550
  702828
  713955
  751752
  775969
  749522
  610745
  444751
  755072
  715117
  403349
  684358
AA9+CBM1
  764323
  362944
  726813
  778329
AA11
  667077
  751853
  610882
  620564
  590536
  609231
  190975
  386165
  668476
AA12
  590411
AA14
  133672
  624136
AA16
  637717
AAnc
  715504
CBM1
  630625
  680112
CBM1+CE16
  160138
CBM1+GH10
  702752
  748043
CBM1+GH27
  682967
CBM1+GH5
  142783
  735658
  774523
CBM1+GH6
  448992
CBM1+PL1
  776140
CBM13
  741868
  732804
CBM18+CBM18+CBM18
  617245
CBM18+CBM18+CBM18+CBM18+AA5
  735637
CBM18+CBM18+CBM18+CE4
  692248
CBM18+CBM18+CE4
  621613
CBM18+CE4
  529278
  718028
  725012
CBM18+GH16
  610914
CBM18+GH18
  662965
CBM21
  614411
  466247
CBM21+GH13
  443974
CBM35+GH26+CBM1
  659183
CBM48
  717498
  591691
  593819
CBM48+GH13
  749637
CBM50
  591097
CBM52+CBM52
  634135